Citrate cycle (TCA cycle) - Meiothermus taiwanensis
KEGG pathway mtai00020
Organism: Meiothermus taiwanensis (Prokaryotes > Bacteria > Deinococcota > Meiothermus)
Derived from the reference map by orthology, which does not show that the pathway is active here.
Class: Metabolism > Carbohydrate metabolism

[Citrate cycle, first carbon oxidation, oxaloacetate => 2-oxoglutarate (module M00010, complete in this genome)]
Step 1: Oxaloacetate + Acetyl-CoA <=> Citrate. Citrate + CoA <=> Acetyl-CoA + H2O + Oxaloacetate (R00351, EC 2.3.3.5). Catalysed by 2-methylcitrate synthase: Mtai_v1c12300.
Step 2: Citrate <=> Isocitrate. Citrate <=> cis-Aconitate + H2O (R01325, EC 4.2.1.3). Catalysed by aconitate hydratase A / 2-methylisocitrate dehydratase: Mtai_v1c16940. Then: Isocitrate <=> cis-Aconitate + H2O (R01900, EC 4.2.1.3). Catalysed by aconitate hydratase A / 2-methylisocitrate dehydratase: Mtai_v1c16940. Alternatively: Citrate <=> Isocitrate (R01324, EC 4.2.1.3). Catalysed by aconitate hydratase A / 2-methylisocitrate dehydratase: Mtai_v1c16940.
Step 3: Isocitrate => 2-Oxoglutarate. Isocitrate + NADP+ <=> Oxalosuccinate + NADPH + H+ (R01899, EC 1.1.1.42). Catalysed by isocitrate dehydrogenase: Mtai_v1c14640. Then: Oxalosuccinate <=> 2-Oxoglutarate + CO2 (R00268, EC 1.1.1.42). Catalysed by isocitrate dehydrogenase: Mtai_v1c14640. Alternatively: Isocitrate + NADP+ <=> 2-Oxoglutarate + CO2 + NADPH + H+ (R00267, EC 1.1.1.42). Catalysed by isocitrate dehydrogenase: Mtai_v1c14640.

[Pyruvate oxidation, pyruvate => acetyl-CoA (module M00307, complete in this genome)]
Step 1: Pyruvate + Thiamin diphosphate => 2-(alpha-Hydroxyethyl)thiamine diphosphate. Pyruvate + Thiamin diphosphate <=> 2-(alpha-Hydroxyethyl)thiamine diphosphate + CO2 (R00014, EC 1.2.4.1). Catalysed by pyruvate dehydrogenase E1 component subunit alpha: Mtai_v1c14520; pyruvate dehydrogenase E1 component subunit beta: Mtai_v1c14530; pyruvate dehydrogenase E1 component: aceE (Mtai_v1c04000).
Step 2: 2-(alpha-Hydroxyethyl)thiamine diphosphate + Enzyme N6-(lipoyl)lysine <=> [Dihydrolipoyllysine-residue acetyltransferase] S-acetyldihydrolipoyllysine + Thiamin diphosphate (R03270, EC 1.2.4.1). Catalysed by pyruvate dehydrogenase E1 component subunit alpha: Mtai_v1c14520; pyruvate dehydrogenase E1 component subunit beta: Mtai_v1c14530; pyruvate dehydrogenase E1 component: aceE.
Step 3: [Dihydrolipoyllysine-residue acetyltransferase] S-acetyldihydrolipoyllysine <=> Acetyl-CoA + Enzyme N6-(dihydrolipoyl)lysine. Acetyl-CoA + Enzyme N6-(dihydrolipoyl)lysine <=> CoA + [Dihydrolipoyllysine-residue acetyltransferase] S-acetyldihydrolipoyllysine (R02569, EC 2.3.1.12). Catalysed by pyruvate dehydrogenase E2 component (dihydrolipoyllysine-residue acetyltransferase): aceF (Mtai_v1c04010).
* Alternative to steps 1-3: Pyruvate => Acetyl-CoA. Pyruvate + CoA + NAD+ <=> Acetyl-CoA + CO2 + NADH + H+ (R00209, EC 1.2.1.104). Catalysed by pyruvate dehydrogenase E1 component subunit alpha: Mtai_v1c14520; pyruvate dehydrogenase E1 component subunit beta: Mtai_v1c14530; pyruvate dehydrogenase E1 component: aceE; dihydrolipoyl dehydrogenase: Mtai_v1c14270, pdhD (Mtai_v1c07450); pyruvate dehydrogenase E2 component (dihydrolipoyllysine-residue acetyltransferase): aceF. Alternatively: 2 Reduced ferredoxin + Acetyl-CoA + CO2 + 2 H+ <=> 2 Oxidized ferredoxin + Pyruvate + CoA (R01196, EC 1.2.7.11). Catalysed by 2-oxoglutarate/2-oxoacid ferredoxin oxidoreductase subunit alpha: Mtai_v1c17930; 2-oxoglutarate/2-oxoacid ferredoxin oxidoreductase subunit beta: Mtai_v1c17940.
Step 4: Enzyme N6-(dihydrolipoyl)lysine <=> Enzyme N6-(lipoyl)lysine. Enzyme N6-(dihydrolipoyl)lysine + NAD+ <=> Enzyme N6-(lipoyl)lysine + NADH + H+ (R07618, EC 1.8.1.4). Catalysed by dihydrolipoyl dehydrogenase: Mtai_v1c14270, pdhD.

[Citrate cycle (TCA cycle, Krebs cycle) (module M00009, partly present)]
Step 1: Acetyl-CoA + Oxaloacetate <=> Citrate. Reaction R00351 (Mtai_v1c12300), as in step 1 of module M00010.
Step 2: Citrate <=> Isocitrate. Reaction R01325 (Mtai_v1c16940), as in step 2 of module M00010. Then: Reaction R01900 (Mtai_v1c16940), as in step 2 of module M00010. Alternatively: Reaction R01324 (Mtai_v1c16940), as in step 2 of module M00010.
Step 3: Isocitrate => 2-Oxoglutarate. Reaction R01899 (Mtai_v1c14640), as in step 3 of module M00010. Then: Reaction R00268 (Mtai_v1c14640), as in step 3 of module M00010. Alternatively: Reaction R00267 (Mtai_v1c14640), as in step 3 of module M00010.
Step 4: 2-Oxoglutarate + Enzyme N6-(lipoyl)lysine => [Dihydrolipoyllysine-residue succinyltransferase] S-succinyldihydrolipoyllysine. 2-Oxoglutarate + Thiamin diphosphate <=> 3-Carboxy-1-hydroxypropyl-ThPP + CO2 (R00621, EC 1.2.4.2). Catalysed by 2-oxoglutarate dehydrogenase E1 component: Mtai_v1c14250. Then: 3-Carboxy-1-hydroxypropyl-ThPP + Enzyme N6-(lipoyl)lysine <=> [Dihydrolipoyllysine-residue succinyltransferase] S-succinyldihydrolipoyllysine + Thiamin diphosphate (R03316, EC 1.2.4.2). Catalysed by 2-oxoglutarate dehydrogenase E1 component: Mtai_v1c14250. Alternatively: 2-Oxoglutarate + Enzyme N6-(lipoyl)lysine <=> [Dihydrolipoyllysine-residue succinyltransferase] S-succinyldihydrolipoyllysine + CO2 (R01700, EC 1.2.4.2). Catalysed by 2-oxoglutarate dehydrogenase E1 component: Mtai_v1c14250.
Step 5: [Dihydrolipoyllysine-residue succinyltransferase] S-succinyldihydrolipoyllysine <=> Succinyl-CoA + Enzyme N6-(dihydrolipoyl)lysine. Succinyl-CoA + Enzyme N6-(dihydrolipoyl)lysine <=> CoA + [Dihydrolipoyllysine-residue succinyltransferase] S-succinyldihydrolipoyllysine (R02570, EC 2.3.1.61). Catalysed by 2-oxoglutarate dehydrogenase E2 component (dihydrolipoamide succinyltransferase): Mtai_v1c14260.
Step 6: Enzyme N6-(dihydrolipoyl)lysine <=> Enzyme N6-(lipoyl)lysine. Reaction R07618 (Mtai_v1c14270, pdhD), as in step 4 of module M00307.
* Alternative to steps 4-5: 2-Oxoglutarate <=> Succinyl-CoA. 2 Reduced ferredoxin + Succinyl-CoA + CO2 + 2 H+ <=> 2 Oxidized ferredoxin + 2-Oxoglutarate + CoA (R01197, EC 1.2.7.11, 1.2.7.3). Catalysed by 2-oxoglutarate/2-oxoacid ferredoxin oxidoreductase subunit alpha: Mtai_v1c17930; 2-oxoglutarate/2-oxoacid ferredoxin oxidoreductase subunit beta: Mtai_v1c17940.
Step 7: Succinyl-CoA <=> Succinate. ATP + Succinate + CoA <=> ADP + Orthophosphate + Succinyl-CoA (R00405, EC 6.2.1.5). Catalysed by succinyl-CoA synthetase alpha subunit: Mtai_v1c16080; succinyl-CoA synthetase beta subunit: Mtai_v1c16070.
Step 8: Succinate <=> Fumarate. Quinone + Succinate <=> Hydroquinone + Fumarate (R02164, EC 1.3.5.1). Catalysed by succinate dehydrogenase flavoprotein subunit: Mtai_v1c05850; succinate dehydrogenase iron-sulfur subunit: Mtai_v1c05840.
Step 9: Fumarate <=> (S)-Malate. (S)-Malate <=> Fumarate + H2O (R01082, EC 4.2.1.2). Catalysed by fumarate hydratase, class II: Mtai_v1c13340.
Step 10: (S)-Malate <=> Oxaloacetate. (S)-Malate + NAD+ <=> Oxaloacetate + NADH + H+ (R00342, EC 1.1.1.37). Catalysed by malate dehydrogenase: Mtai_v1c07280.

[Further reactions]
* Oxaloacetate => Phosphoenolpyruvate. GTP + Oxaloacetate <=> GDP + Phosphoenolpyruvate + CO2 (R00431, EC 4.1.1.32). Catalysed by phosphoenolpyruvate carboxykinase (GTP): Mtai_v1c02990.
* Oxaloacetate => Phosphoenolpyruvate. ITP + Oxaloacetate <=> IDP + Phosphoenolpyruvate + CO2 (R00726, EC 4.1.1.32). Catalysed by phosphoenolpyruvate carboxykinase (GTP): Mtai_v1c02990.

[Modules complete in this genome]
* Citrate cycle, first carbon oxidation, oxaloacetate => 2-oxoglutarate (M00010)
* Gluconeogenesis, oxaloacetate => fructose-6P (M00003)
* Pyruvate oxidation, pyruvate => acetyl-CoA (M00307)
